Puromycin biosynthesis in Mycobacterium attenuatum
Subsystem of 2341084.3 (emmamglass/ProbioticsAndWomensHealth), a genome-scale metabolic model of Mycobacterium attenuatum. It holds 3 reactions and 3 genes.
The model file names no subsystems; reactions are grouped by the subsystem or pathway that their identifiers have in BiGG, VMH, KEGG or MetaCyc, so a group may be only a fragment of its pathway.

- N6,N6,O-Trimethylpuromycin-5'-phosphate + Acetyl-CoA -> N-Acetyl-N6,N6,O-tridemethylpuromycin-5'-phosphate + CoA + H+ in the cytosol. rxn03942 (EC 2.3.-.-), encoded by ag:AAA64928.
- N-Acetyl-O-demethylpuromycin + S-Adenosyl-L-methionine <-> N-Acetylpuromycin + S-Adenosyl-homocysteine + H+ in the cytosol. rxn03946 (EC 2.1.1.38), encoded by ag:AAB00531.
- N-Acetylpuromycin + H2O <-> Acetate + Puromycin in the cytosol. R05677, encoded by ag:CAA63158.